Organism: Chenopodium quinoa
Source: MapMan bin assignment (PLAZA 5.0)

U11 small nuclear ribonucleoprotein particle (7):
- AUR62000654
- AUR62002598
- AUR62005299
- AUR62022626
- AUR62030020
- LOC110711974 (uncharacterized LOC110711974)
- LOC110714161 (U11/U12 small nuclear ribonucleoprotein 59 kDa protein-like)

Small nuclear ribonucleoprotein particle (6):
AUR62001832, AUR62013855, AUR62027554, LOC110701222, LOC110703635, LOC110728808

Factor (2):
AUR62021311, LOC110698334

Factor (2):
- LOC110694184 (RNA-binding protein 48-like)
- LOC110708941 (RNA-binding protein 48-like)

MapMan bin: RNA processing > pre-mRNA splicing > U12-type-intron-specific minor spliceosome
Identifier: 16.2.4
Parent bin: RNA processing > pre-mRNA splicing
Child terms with annotated genes: RNA processing > pre-mRNA splicing > U12-type-intron-specific minor spliceosome > U11 small nuclear ribonucleoprotein particle (snRNP) (7); RNA processing > pre-mRNA splicing > U12-type-intron-specific minor spliceosome > U11/U12 small nuclear ribonucleoprotein particle (snRNP) (6); RNA processing > pre-mRNA splicing > U12-type-intron-specific minor spliceosome > splicing factor (RGH3) (2); RNA processing > pre-mRNA splicing > U12-type-intron-specific minor spliceosome > splicing factor (RBM48) (2)
